Menaquinone biosynthesis in Lentilactobacillus buchneri subsp. silagei CD034

Class: Quinol/quinone metabolism. Proteins placed by automatic annotation (unreviewed entries).

Sub-pathway: menaquinol from 1,4-dihydroxy-2-naphthoate
Step 2 of 2: demethylmenaquinone methyltransferase (EC 2.1.1.163). Genes: menG (LBUCD034_0324, J9VYW5)
  a 2-demethylmenaquinol + S-adenosyl-L-methionine = a menaquinol + S-adenosyl-L-homocysteine + H(+) [RHEA:42640]

Not placed at a step:
Member: o-succinylbenzoate--CoA ligase (EC 6.2.1.26). Genes: menE (LBUCD034_0347, J9W5C6)
  2-succinylbenzoate + ATP + CoA = 2-succinylbenzoyl-CoA + AMP + diphosphate [RHEA:17009]
Member: 1,4-dihydroxy-2-naphthoyl-CoA synthase (EC 4.1.3.36). Genes: menB (LBUCD034_0346, J9W366)
  2-succinylbenzoyl-CoA + H(+) = 1,4-dihydroxy-2-naphthoyl-CoA + H2O [RHEA:26562]
